Lipid IV(A) biosynthesis in Fundidesulfovibrio magnetotacticus

Class: Glycolipid biosynthesis. Proteins placed by automatic annotation (unreviewed entries).

Other members. Genes: lpxK (NNJEOMEG_00860, A0A6V8LR45)
